Organism: Alkalispirochaeta alkalica. Proteins placed by automatic annotation (unreviewed entries).

Sub-pathway: L-asparagine from L-aspartate (ammonia route)
Step 1 of 1: aspartate--ammonia ligase (EC 6.3.1.1). Genes: asnA (AU468_13695, A0A2S4JFV4)
  L-aspartate + NH4(+) + ATP = L-asparagine + AMP + diphosphate + H(+) [RHEA:11372]

Pathway: L-asparagine biosynthesis (amino-acid biosynthesis) in Alkalispirochaeta alkalica.
